Tetrahydrofolate interconversion in Chelonia mydas

Class: One-carbon metabolism. Proteins placed by automatic annotation (unreviewed entries).

Member: glycine hydroxymethyltransferase (EC 2.1.2.1). Genes: UY3_07304 (M7BTW6)
  (6R)-5,10-methylene-5,6,7,8-tetrahydrofolate + glycine + H2O = (6S)-5,6,7,8-tetrahydrofolate + L-serine [RHEA:15481]
Member: methylenetetrahydrofolate reductase (NADPH) (EC 1.5.1.53); methylenetetrahydrofolate reductase [NAD(P)H] (EC 1.5.1.20). Genes: UY3_01227 (M7BWD2)
  (6S)-5-methyl-5,6,7,8-tetrahydrofolate + NADP(+) = (6R)-5,10-methylene-5,6,7,8-tetrahydrofolate + NADPH + H(+) [RHEA:19817]
Member: methenyltetrahydrofolate cyclohydrolase (EC 3.5.4.9); formate--tetrahydrofolate ligase (EC 6.3.4.3). Genes: UY3_14841 (M7BIJ7)
  (6R)-5,10-methenyltetrahydrofolate + H2O = (6R)-10-formyltetrahydrofolate + H(+) [RHEA:23700]
  (6S)-5,6,7,8-tetrahydrofolate + formate + ATP = (6R)-10-formyltetrahydrofolate + ADP + phosphate [RHEA:20221]
Other members. Genes: UY3_07574 (M7C472)
